Cofactor and Prosthetic Group Biosynthesis in Amphibacillus jilinensis Y1
Subsystem of EMBL GEMs Amphibacillus jilinensis Y1, a genome-scale metabolic model of Amphibacillus jilinensis Y1. It holds 94 reactions and 77 genes.
The model file names no subsystems; reactions are grouped by the subsystem or pathway that their identifiers have in BiGG, VMH, KEGG or MetaCyc, so a group may be only a fragment of its pathway.

1. Acyl-carrier protein synthase, EC 2.7.8.7
   Apoprotein + CoA -> Acyl carrier protein + H+ + Adenosine 3',5'-bisphosphate  (cytosol)
   Genes: WP_017473798.1

2. 4-amino-4-deoxychorismate synthase, EC 2.6.1.85
   Chorismate + L-Glutamine -> 4-amino-4-deoxychorismate + L-Glutamate  (cytosol)
   Genes: WP_017472442.1

3. 4-aminobenzoate synthase, EC 4.1.3.38
   4-amino-4-deoxychorismate -> 4-Aminobenzoate + H+ + Pyruvate  (cytosol)
   Genes: WP_017472442.1 or WP_017472652.1

4. 1-deoxy-D-xylulose 5-phosphate synthase, EC 2.2.1.7
   Glyceraldehyde 3-phosphate + H+ + Pyruvate -> CO2 + 1-deoxy-D-xylulose 5-phosphate  (cytosol)
   Genes: WP_017472272.1

5. 1-deoxy-D-xylulose reductoisomerase, EC 1.1.1.267
   1-deoxy-D-xylulose 5-phosphate + H+ + NADPH -> 2-C-methyl-D-erythritol 4-phosphate + NADP+  (cytosol)
   Genes: WP_017471918.1

6. 2-C-methyl-D-erythritol 4-phosphate cytidylyltransferase, EC 2.7.7.60
   2-C-methyl-D-erythritol 4-phosphate + CTP + H+ -> 4-(cytidine 5'-diphospho)-2-C-methyl-D-erythritol + Diphosphate  (cytosol)
   Genes: WP_017473694.1

7. 4-(cytidine 5'-diphospho)-2-C-methyl-D-erythritol kinase, EC 2.7.1.148
   4-(cytidine 5'-diphospho)-2-C-methyl-D-erythritol + ATP -> 2-phospho-4-(cytidine 5'-diphospho)-2-C-methyl-D-erythritol + ADP + H+  (cytosol)
   Genes: WP_017470347.1

8. 2-C-methyl-D-erythritol 2,4-cyclodiphosphate synthase, EC 4.6.1.12
   2-phospho-4-(cytidine 5'-diphospho)-2-C-methyl-D-erythritol -> 2-C-methyl-D-erythritol 2,4-cyclodiphosphate + CMP  (cytosol)
   Genes: WP_017473693.1

9. 2C-methyl-D-erythritol 2,4 cyclodiphosphate dehydratase
   2-C-methyl-D-erythritol 2,4-cyclodiphosphate + NADH -> 1-hydroxy-2-methyl-2-(E)-butenyl 4-diphosphate + H2O + NAD+  (cytosol)
   Genes: WP_017472589.1

10. 1-hydroxy-2-methyl-2-(E)-butenyl 4-diphosphate reductase (dmpp), EC 1.17.1.2
   H+ + 1-hydroxy-2-methyl-2-(E)-butenyl 4-diphosphate + NADH -> Dimethylallyl diphosphate + H2O + NAD+  (cytosol)
   Genes: WP_017472210.1 or WP_017472594.1

11. Dimethylallyltranstransferase, EC 2.5.1.1
   Dimethylallyl diphosphate + Isopentenyl diphosphate -> Geranyl diphosphate + Diphosphate  (cytosol)
   Genes: WP_017472275.1

12. Geranyltranstransferase, EC 2.5.1.10
   Geranyl diphosphate + Isopentenyl diphosphate -> Farnesyl diphosphate + Diphosphate  (cytosol)
   Genes: WP_017472275.1 or WP_017473544.1

13. Octaprenyl pyrophosphate synthase, EC 2.5.1.90
   Farnesyl diphosphate + 5 Isopentenyl diphosphate -> All-trans-Octaprenyl diphosphate + 5 Diphosphate  (cytosol)

14. 1,4-dihydroxy-2-naphthoate octaprenyltransferase
   1,4-Dihydroxy-2-naphthoate + All-trans-Octaprenyl diphosphate -> 2-Demethylmenaquinone 8 + CO2 + H+ + Diphosphate  (cytosol)
   Genes: WP_017470319.1

15. S-adenosylmethione:2-demethylmenaquinone methyltransferase
   2-Demethylmenaquinone 8 + S-Adenosyl-L-methionine -> S-Adenosyl-L-homocysteine + H+ + Menaquinone 8  (cytosol)
   Genes: WP_017470434.1

16. L-aspartate oxidase
   L-Aspartate + Menaquinone 8 -> H+ + Iminoaspartate + Menaquinol 8  (cytosol)
   Genes: WP_017473262.1

17. Quinolinate synthase, EC 2.5.1.72
   Dihydroxyacetone phosphate + Iminoaspartate -> 2 H2O + Phosphate + Quinolinate  (cytosol)
   Genes: WP_017472703.1

18. Nicotinate-nucleotide diphosphorylase (carboxylating), EC 2.4.2.19
   2 H+ + 5-Phospho-alpha-D-ribose 1-diphosphate + Quinolinate -> CO2 + Nicotinate D-ribonucleotide + Diphosphate  (cytosol)
   Genes: WP_017472704.1

19. Hydroxybenzoate octaprenyltransferase, EC 2.5.1.39
   4-Hydroxybenzoate + All-trans-Octaprenyl diphosphate -> 3-Octaprenyl-4-hydroxybenzoate + Diphosphate  (cytosol)

20. Octaprenyl-hydroxybenzoate decarboxylase, EC 4.1.1.98
   3-Octaprenyl-4-hydroxybenzoate + H+ -> 2-Octaprenylphenol + CO2  (cytosol)
   Genes: WP_017473841.1

21. 2-Octaprenylphenol hydroxylase
   2-Octaprenylphenol + 0.5 O2 -> 2-Octaprenyl-6-hydroxyphenol  (cytosol)
   Genes: WP_017473269.1

22. Isopentenyl-diphosphate D-isomerase, EC 5.3.3.2
   Isopentenyl diphosphate <-> Dimethylallyl diphosphate  (cytosol)
   Genes: WP_017472916.1 or WP_017473543.1

23. 1-hydroxy-2-methyl-2-(E)-butenyl 4-diphosphate reductase (ipdp), EC 1.17.1.2
   H+ + 1-hydroxy-2-methyl-2-(E)-butenyl 4-diphosphate + NADH -> H2O + Isopentenyl diphosphate + NAD+  (cytosol)
   Genes: WP_017472210.1 or WP_017472594.1

24. Pyridoxine 5'-phosphate synthase
   1-deoxy-D-xylulose 5-phosphate + NAD+ + O-Phospho-4-hydroxy-L-threonine -> CO2 + H+ + 2 H2O + NADH + Pyridoxine 5'-phosphate + Phosphate  (cytosol)

25. Pyridoxine 5'-phosphate oxidase, EC 1.4.3.5
   O2 + Pyridoxine 5'-phosphate -> Hydrogen peroxide + Pyridoxal 5'-phosphate  (cytosol)
   Genes: WP_017473797.1

26. D-alanine transaminase
   D-Alanine + Pyridoxal 5'-phosphate -> Pyridoxamine 5'-phosphate + Pyruvate  (cytosol)

27. Hypothetical enyme, EC 3.1.3.74
   H2O + Pyridoxamine 5'-phosphate -> Phosphate + Pyridoxamine  (cytosol)
   Genes: WP_017473764.1

28. Pyridoxamine kinase, EC 2.7.1.35
   ATP + Pyridoxamine -> ADP + H+ + Pyridoxamine 5'-phosphate  (cytosol)

29. Pyridoxamine 5'-phosphate oxidase, EC 1.4.3.5
   H2O + O2 + Pyridoxamine 5'-phosphate -> Hydrogen peroxide + Ammonium + Pyridoxal 5'-phosphate  (cytosol)
   Genes: WP_017473797.1

30. Dihydrofolate synthase, EC 6.3.2.17
   ATP + Dihydropteroate + L-Glutamate -> ADP + 7,8-Dihydrofolate + H+ + Phosphate  (cytosol)
   Genes: WP_017472739.1

31. Dihydrofolate reductase, EC 1.5.1.3
   7,8-Dihydrofolate + H+ + NADPH <-> NADP+ + 5,6,7,8-Tetrahydrofolate  (cytosol)
   Genes: WP_017472153.1

32. Gamma-glutamylcysteine synthetase, EC 6.3.2.2
   ATP + L-Cysteine + L-Glutamate -> ADP + Gamma-L-Glutamyl-L-cysteine + H+ + Phosphate  (cytosol)
   Genes: WP_017473854.1

33. Glutathione synthetase, EC 6.3.2.3
   ATP + Gamma-L-Glutamyl-L-cysteine + Glycine -> ADP + Reduced glutathione + H+ + Phosphate  (cytosol)

34. O-Phospho-4-hydroxy-L-threonine:2-oxoglutarate aminotransferase, EC 2.6.1.52
   L-Glutamate + 2-Oxo-3-hydroxy-4-phosphobutanoate <-> 2-Oxoglutarate + O-Phospho-4-hydroxy-L-threonine  (cytosol)
   Genes: WP_017471249.1

35. 5-amino-6-(5-phosphoribosylamino)uracil reductase, EC 1.1.1.193
   5-Amino-6-(5'-phosphoribosylamino)uracil + H+ + NADPH -> 5-Amino-6-(5'-phosphoribitylamino)uracil + NADP+  (cytosol)
   Genes: WP_017473494.1

36. Pyrimidine phosphatase, EC 3.1.3.-
   5-Amino-6-(5'-phosphoribitylamino)uracil + H2O -> 4-(1-D-Ribitylamino)-5-aminouracil + Phosphate  (cytosol)

37. Riboflavin synthase, EC 2.5.1.78
   4-(1-D-Ribitylamino)-5-aminouracil + 3,4-dihydroxy-2-butanone 4-phosphate -> 6,7-Dimethyl-8-(1-D-ribityl)lumazine + 2 H2O + Phosphate  (cytosol)
   Genes: WP_017473491.1 or (WP_017473491.1 and WP_017473493.1)

38. Riboflavin synthase, EC 2.5.1.9
   2 6,7-Dimethyl-8-(1-D-ribityl)lumazine -> 4-(1-D-Ribitylamino)-5-aminouracil + Riboflavin  (cytosol)
   Genes: WP_017473491.1 or (WP_017473491.1 and WP_017473493.1)

39. Riboflavin kinase, EC 2.7.1.26
   ATP + Riboflavin -> ADP + FMN + H+  (cytosol)
   Genes: WP_017471930.1

40. FMN adenylyltransferase, EC 2.7.7.2
   ATP + FMN + H+ -> FAD + Diphosphate  (cytosol)
   Genes: WP_017471930.1

41. FMN reductase, EC 1.5.1.42
   FMN + H+ + NADH -> Reduced FMN + NAD+  (cytosol)
   Genes: WP_017472022.1 or WP_017472250.1

42. FMN reductase, EC 1.5.1.39
   FMN + H+ + NADPH -> Reduced FMN + NADP+  (cytosol)
   Genes: WP_017472022.1

43. Aspartate 1-decarboxylase, EC 4.1.1.15
   L-Aspartate + H+ -> Beta-Alanine + CO2  (cytosol)
   Genes: WP_017472178.1

44. Pantothenate synthase, EC 6.3.2.1
   Beta-Alanine + ATP + (R)-Pantoate -> AMP + H+ + (R)-Pantothenate + Diphosphate  (cytosol)
   Genes: WP_017472179.1

45. Pantothenate kinase, EC 2.7.1.33
   ATP + (R)-Pantothenate -> D-4'-Phosphopantothenate + ADP + H+  (cytosol)
   Genes: WP_026065087.1

46. Phosphopantothenate-cysteine ligase, EC 6.3.2.5
   D-4'-Phosphopantothenate + CTP + L-Cysteine -> N-((R)-4-Phosphopantothenoyl)-L-cysteine + CMP + H+ + Diphosphate  (cytosol)
   Genes: WP_017471835.1

47. Phosphopantothenoylcysteine decarboxylase, EC 4.1.1.36
   N-((R)-4-Phosphopantothenoyl)-L-cysteine + H+ -> CO2 + Pantetheine 4'-phosphate  (cytosol)
   Genes: WP_017471835.1

48. Pantetheine-phosphate adenylyltransferase, EC 2.7.7.3
   ATP + H+ + Pantetheine 4'-phosphate -> Dephospho-CoA + Diphosphate  (cytosol)
   Genes: WP_017471782.1

49. Dephospho-CoA kinase, EC 2.7.1.24
   ATP + Dephospho-CoA -> ADP + CoA + H+  (cytosol)
   Genes: WP_017473379.1

50. L-aspartate oxidase
   L-Aspartate + Ubiquinone-8 -> H+ + Iminoaspartate + Ubiquinol-8  (cytosol)
   Genes: WP_017473262.1

51. L-aspartate oxidase, EC 1.5.99
   L-Aspartate + Fumarate -> H+ + Iminoaspartate + Succinate  (cytosol)
   Genes: WP_017473262.1

52. L-aspartate oxidase, EC 1.4.3.16
   L-Aspartate + O2 -> H+ + Hydrogen peroxide + Iminoaspartate  (cytosol)
   Genes: WP_017472705.1 or WP_017473262.1

53. Biotin synthase, EC 2.8.1.6
   Dethiobiotin + 2 Sulfur <-> Biotin + Hydrogen sulfide  (cytosol)

54. 3,4-Dihydroxy-2-butanone-4-phosphate synthase, EC 4.1.99.12
   D-Ribulose 5-phosphate -> 3,4-dihydroxy-2-butanone 4-phosphate + Formate + H+  (cytosol)
   Genes: WP_017473492.1

55. 1,4-dihydroxy-2-napthoyl-CoA synthase
   H+ + O-Succinylbenzoyl-CoA -> 1,4-dihydroxy-2-napthoyl-CoA + H2O  (cytosol)

56. 1,4-dihydroxy-2-napthoyl-CoA thioesterase
   1,4-dihydroxy-2-napthoyl-CoA + H2O -> CoA + 1,4-Dihydroxy-2-naphthoate + H+  (cytosol)
   Genes: WP_017472076.1

57. Erythrose 4-phosphate dehydrogenase, EC 1.2.1.72
   D-Erythrose 4-phosphate + H2O + NAD+ <-> 4-Phospho-D-erythronate + 2 H+ + NADH  (cytosol)

58. Erythronate 4-phosphate (4per) dehydrogenase, EC 1.1.1.290
   4-Phospho-D-erythronate + NAD+ <-> H+ + NADH + 2-Oxo-3-hydroxy-4-phosphobutanoate  (cytosol)

59. GDP diphosphokinase, EC 2.7.6.5
   ATP + GDP -> AMP + H+ + Guanosine 3',5'-bis(diphosphate)  (cytosol)
   Genes: WP_017473819.1

60. Guanosine-3',5'-bis(diphosphate) 3'-diphosphatase, EC 3.1.7.2
   H2O + Guanosine 3',5'-bis(diphosphate) -> GDP + Diphosphate  (cytosol)
   Genes: WP_017473819.1

61. Glutathione hydralase (periplasmic), EC 3.4.19, 3.4.19.13
   Reduced glutathione + H2O -> Cys-Gly + L-Glutamate  (periplasm)

62. GTP cyclohydrolase I, EC 3.5.4.16
   GTP + H2O -> 2-Amino-4-hydroxy-6-(erythro-1,2,3-trihydroxypropyl)dihydropteridine triphosphate + Formate + H+  (cytosol)
   Genes: WP_017471176.1 or WP_017472079.1

63. Dihydroneopterin triphosphate pyrophosphatase, EC 3.6.1.67
   2-Amino-4-hydroxy-6-(erythro-1,2,3-trihydroxypropyl)dihydropteridine triphosphate + H2O -> Dihydroneopterin monophosphate + H+ + Diphosphate  (cytosol)
   Genes: WP_017472220.1 or WP_017472433.1 or WP_026065203.1 or WP_026065222.1 or WP_051128269.1

64. Dihydroneopterin monophosphate dephosphorylase, EC 3.6.1.-
   Dihydroneopterin monophosphate + H2O -> Dihydroneopterin + Phosphate  (cytosol)
   Genes: WP_017472220.1 or WP_017472433.1 or WP_017472956.1 or WP_051128269.1

65. GTP diphosphokinase, EC 2.7.6.5
   ATP + GTP -> AMP + Guanosine 3'-diphosphate 5'-triphosphate + H+  (cytosol)
   Genes: WP_017472675.1 or WP_017473819.1 or WP_083855741.1

66. Guanosine 3'-diphosphate 5'-triphosphate 3'-diphosphatase, EC 3.1.7.2
   Guanosine 3'-diphosphate 5'-triphosphate + H2O -> GTP + Diphosphate  (cytosol)
   Genes: WP_017473819.1

67. Hydroxyethylthiazole kinase, EC 2.7.1.50
   4-Methyl-5-(2-hydroxyethyl)-thiazole + ATP -> 4-Methyl-5-(2-phosphoethyl)-thiazole + ADP + H+  (cytosol)
   Genes: WP_017473514.1

68. Thiamine-phosphate diphosphorylase, EC 2.5.1.3
   2-Methyl-4-amino-5-hydroxymethylpyrimidine diphosphate + 4-Methyl-5-(2-phosphoethyl)-thiazole + H+ -> Diphosphate + Thiamin monophosphate  (cytosol)
   Genes: WP_017473513.1

69. Thiamine-phosphate kinase, EC 2.7.4.16
   ATP + Thiamin monophosphate -> ADP + Thiamine diphosphate  (cytosol)
   Genes: WP_017473315.1

70. Thiamin pyrophosphatase, EC 3.6.1.15
   H2O + Thiamine diphosphate -> H+ + Phosphate + Thiamin monophosphate  (cytosol)
   Genes: WP_017471401.1

71. Hydroxymethylpyrimidine kinase (ATP), EC 2.7.1.49
   4-Amino-5-hydroxymethyl-2-methylpyrimidine + ATP -> 4-Amino-2-methyl-5-phosphomethylpyrimidine + ADP + H+  (cytosol)
   Genes: WP_017473568.1

72. Phosphomethylpyrimidine kinase, EC 2.7.4.7
   4-Amino-2-methyl-5-phosphomethylpyrimidine + ATP -> 2-Methyl-4-amino-5-hydroxymethylpyrimidine diphosphate + ADP  (cytosol)
   Genes: WP_017473515.1 or WP_017473568.1

73. 2-Methyl-4-amino-5-hydroxymethylpyrimidine diphosphatase
   2-Methyl-4-amino-5-hydroxymethylpyrimidine diphosphate + H2O -> 4-Amino-2-methyl-5-phosphomethylpyrimidine + H+ + Phosphate  (cytosol)
   Genes: WP_017471136.1 or WP_017471401.1 or WP_017473767.1

74. 3-methyl-2-oxobutanoate hydroxymethyltransferase, EC 2.1.2.11
   3-Methyl-2-oxobutanoate + H2O + 5,10-Methylenetetrahydrofolate -> 2-Dehydropantoate + 5,6,7,8-Tetrahydrofolate  (cytosol)
   Genes: WP_017472180.1

75. 2-dehydropantoate 2-reductase, EC 1.1.1.169
   2-Dehydropantoate + H+ + NADPH -> NADP+ + (R)-Pantoate  (cytosol)
   Genes: WP_017471713.1 or WP_017471789.1 or WP_017472913.1

76. NAD diphosphatase, EC 3.6.1.9
   H2O + NAD+ -> AMP + 2 H+ + NMN  (cytosol)
   Genes: WP_017472433.1 or WP_017472838.1

77. Nicotinamide-nucleotide adenylyltransferase, EC 2.7.7.18
   ATP + H+ + NMN -> NAD+ + Diphosphate  (cytosol)
   Genes: WP_017472639.1

78. NAD kinase, EC 2.7.1.23
   ATP + NAD+ -> ADP + H+ + NADP+  (cytosol)
   Genes: WP_017470547.1

79. NAD synthase (nh3), EC 6.3.1.5
   ATP + Deamino-NAD+ + Ammonium -> AMP + H+ + NAD+ + Diphosphate  (cytosol)
   Genes: WP_017472701.1

80. Nicotinamidase, EC 3.5.1.19
   H2O + Nicotinamide -> Nicotinate + Ammonium  (cytosol)
   Genes: WP_017473498.1

81. Naphthoate synthase, EC 4.1.3.36
   O-Succinylbenzoyl-CoA -> CoA + 1,4-Dihydroxy-2-naphthoate  (cytosol)

82. Octanoate non-lipoylated apo domain ligase
   ATP + H+ + Octanoate (n-C8:0) -> AMP + Octanoate (protein bound) + Diphosphate  (cytosol)
   Genes: WP_017472404.1

83. Lipoate synthase
   [4Fe-4S] iron-sulfur cluster + 2 S-Adenosyl-L-methionine + H+ + NAD+ + Octanoate (protein bound) -> [2Fe-2S] iron-sulfur cluster + 2 5'-Deoxyadenosine + 2 Fe2+ + Lipoate (protein bound) + 2 L-Methionine + NADH  (cytosol)

84. Biotin synthase
   [2Fe-2S] iron-sulfur cluster + S-Adenosyl-L-methionine + Dethiobiotin -> [2Fe-1S] desulfurated iron-sulfur cluster + Biotin + 5'-Deoxyadenosine + H+ + L-Methionine  (cytosol)

85. ISC [2Fe-2S] regeneration
   [2Fe-1S] desulfurated iron-sulfur cluster + IscS with bound sulfur + IscU scaffold protein -> 4 H+ + IscS sulfur acceptor protein + IscU with bound [2Fe-2S] cluster  (cytosol)
   Genes: (WP_017472368.1 and WP_017472662.1) or (WP_017472368.1 and WP_017473411.1)

86. ISC Cysteine desulfuration
   L-Cysteine + IscS sulfur acceptor protein -> L-Alanine + IscS with bound sulfur  (cytosol)
   Genes: WP_017472662.1 or WP_017473411.1

87. ISC [2Fe-2S] Synthesis II
   FADH2 + 2 Fe2+ + 2 IscS with bound sulfur + IscU with bound [2Fe-2S] cluster -> FAD + 6 H+ + 2 IscS sulfur acceptor protein + IscU with two bound [2Fe-2S] clusters  (cytosol)
   Genes: (WP_017472368.1 and WP_017472662.1) or (WP_017472368.1 and WP_017473411.1)

88. ISC [4Fe-4S] Reduction
   FADH2 + 2 H+ + IscU with two bound [2Fe-2S] clusters -> FAD + IscU with bound [4Fe-4S] cluster  (cytosol)
   Genes: WP_017472368.1 or (WP_017472368.1 and WP_017472662.1) or (WP_017472368.1 and WP_017473411.1)

89. ISC [4Fe-4S] Transfer
   4 H+ + IscU with bound [4Fe-4S] cluster -> [4Fe-4S] iron-sulfur cluster + IscU scaffold protein  (cytosol)
   Genes: (WP_017472368.1 and WP_017472662.1) or (WP_017472368.1 and WP_017473411.1)

90. Iron-sulfur cluster damage (peroxide, spontaneous)
   2 [4Fe-4S] iron-sulfur cluster + 2 H+ + Hydrogen peroxide -> 2 [3Fe-4S] damaged iron-sulfur cluster + 2 Fe3+ + 2 H2O  (cytosol)
   Genes: none (spontaneous)

91. Iron-sulfur cluster repair
   [3Fe-4S] damaged iron-sulfur cluster + Fe2+ -> [4Fe-4S] iron-sulfur cluster  (cytosol)
   Genes: WP_017471144.1

92. ISC [2Fe-2S] Transfer
   4 H+ + IscU with bound [2Fe-2S] cluster -> [2Fe-2S] iron-sulfur cluster + IscU scaffold protein  (cytosol)
   Genes: (WP_017472368.1 and WP_017472662.1) or (WP_017472368.1 and WP_017473411.1)

93. 5'-deoxyadenosine nuclosidase
   5'-Deoxyadenosine + H2O -> 5'-deoxyribose + Adenine  (cytosol)

94. Ribosylnicotinamide kinase, EC 2.7.1.22
   ATP + N Ribosylnicotinamide C11H15N2O5 -> ADP + H+ + NMN  (cytosol)
   Genes: WP_017470898.1